Phosphatidylglycerol biosynthesis in Phytophthora infestans

Class: Phospholipid metabolism. Proteins placed by automatic annotation (unreviewed entries).

Sub-pathway: phosphatidylglycerol from CDP-diacylglycerol
Step 1 of 2: CDP-diacylglycerol--glycerol-3-phosphate 1-phosphatidyltransferase (EC 2.7.8.5). Genes: GN244_ATG14597 (A0A833SN09)
  a CDP-1,2-diacyl-sn-glycerol + sn-glycerol 3-phosphate = a 1,2-diacyl-sn-glycero-3-phospho-(1'-sn-glycero-3'-phosphate) + CMP + H(+) [RHEA:12593]
